Organism: Paracoccus sigandri. Proteins placed by automatic annotation (unreviewed entries).

Member: anhydro-N-acetylmuramic acid kinase (EC 2.7.1.170). Genes: anmK (D3P05_12620, A0A419A5S3)
  1,6-anhydro-N-acetyl-beta-muramate + ATP + H2O = N-acetyl-D-muramate 6-phosphate + ADP + H(+) [RHEA:24952]

Pathway: peptidoglycan recycling (cell wall biogenesis) in Paracoccus sigandri.
